Organism: Heyndrickxia ginsengihumi. Proteins placed by automatic annotation (unreviewed entries).

Sub-pathway: (S)-allantoin from urate
Step 3 of 3: 2-oxo-4-hydroxy-4-carboxy-5-ureidoimidazoline decarboxylase (EC 4.1.1.97). Genes: uraD (G4D61_07535, A0A6M0P5I7)
  5-hydroxy-2-oxo-4-ureido-2,5-dihydro-1H-imidazole-5-carboxylate + H(+) = (S)-allantoin + CO2 [RHEA:26301]

Pathway: urate degradation (purine metabolism) in Heyndrickxia ginsengihumi.
